A KEGG organism pathway
Organism: Daphnia carinata (Eukaryotes > Animals > other Arthropods > Crustaceans)
Derived from the reference map by orthology, which does not show that the pathway is active here.
Only part of this genome's gene assignments is listed here.

Interactions and regulation (reference wiring, genes placed by orthology):
LanB1/LanB2 activates mys.
130695813 [COL2A]/130697494 [COL9A] activates mys.
LanB1/LanB2 activates mys.
130695813 [COL2A]/130697494 [COL9A] activates mys.
LanB1/LanB2 activates mys.
130703913 [RELN] activates mys.
LanB1/LanB2 activates mys.
130695813 [COL2A]/130697494 [COL9A] activates mys.
130695813 [COL2A]/130697494 [COL9A] activates mys.
LanB1/LanB2 activates mys.
LanB1 group (LanB1, LanB2, 130695813 [COL2A], 130697494 [COL9A], 130703913 [RELN]) activates mys.
mys activates Pax, Actn and the complex of stck + Ilk.

Genes:
Egfr (130698241): epidermal growth factor receptor [K04361; EC 2.7.10.1]
Cdc42 (130690893): cell division control protein 42 [K04393]
LanB2 (130692514): laminin, gamma 1 [K05635]
LanB1 (130685502): laminin, beta 1 [K05636]
Actn (130685223): actinin alpha 1/4 [K05699]
mys (130691471): integrin beta 1 [K05719]
Pax (130691649): paxillin [K05760]
130703913: reelin [K06249; EC 3.4.21.-]
Ilk (130690401): integrin-linked kinase [K06272; EC 2.7.11.1]
Tor (130692872): serine/threonine-protein kinase mTOR [K07203; EC 2.7.11.1]
130697494: collagen type IX alpha [K08131]
130695813: collagen type II alpha [K19719]
stck (130690610): LIM and senescent cell antigen-like-containing domain protein 1/2 [K23354]

Name of this pathway: Integrin signaling - Daphnia carinata
KEGG pathway dcar04518
